Organism: Brassica rapa

Inferred computationally, by protein orthology, from the curated rice pathway; names of forms and residue numbers follow that pathway's proteins.

Steps, following the curated links (steps without a link are placed after those that make their inputs):

Step 1. Formation of L-Gln from L-Glu in plastid
ATP + L-Glu + NH3 -> ADP + L-Gln + Pi
Compartment: plastid stroma
Enzyme or catalyst: Homologues of glutamate-ammonia ligase, glutamine synthetase activity (EC 6.3.1.2)
Where:
  L-Glu = L-glutamate(1-)
  L-Gln = L-glutamine zwitterion
  Homologues of glutamate-ammonia ligase = any of A04p012930.1_BraROA, A08p014960.1_BraROA
Leads to: step 2, step 3

Step 2. Conversion of L-Gln to L-Glu catalyzed by NADH-GOGAT
NADH + H+ + 2OG + L-Gln -> NAD+ + L-Glu
Compartment: plastid stroma
Enzyme or catalyst: A03p015700.1_BraROA [chloroplast stroma], glutamate synthase (NADH) activity (EC 1.4.1.14)
Where:
  2OG = 2-oxoglutarate(2-)

Step 3. Conversion of L-Gln to L-Glu catalyzed by Fd-GOGAT
2OG + a reduced ferredoxin + L-Gln -> an oxidized ferredoxin + L-Glu
Compartment: plastid stroma
Enzyme or catalyst: A10p039290.1_BraROA [chloroplast stroma], glutamate synthase (ferredoxin) activity (EC 1.4.7.1)

Step 4. Formation of L-Gln from L-Glu in cytosol
NH3 + ATP + L-Glu -> ADP + L-Gln + Pi
Compartment: cytosol
Enzyme or catalyst: glutamate-ammonia ligase, glutamine synthetase activity (EC 6.3.1.2)
Where:
  glutamate-ammonia ligase = any of A03g505420.1_BraROA, Homologues of glutamate-ammonia ligase
Leads on, in another pathway, to: L-glutamine+2-oxaloglutarate+ 2 reduced ferredoxins->2 L-glutamate+2 oxidized ferredoxins; glutamate synthesis (NADH dependent) plastidic

Participating genes (9): A01p048280.1_BraROA, A03g505420.1_BraROA, A03p015700.1_BraROA, A03p042960.1_BraROA, A04p012930.1_BraROA, A05p041710.1_BraROA, A06p005250.1_BraROA, A08p014960.1_BraROA, A10p039290.1_BraROA

Name of the pathway: Ammonia assimilation cycle
Plant Reactome R-BRA-1119443; GO: ammonia assimilation cycle (GO:0019676)

Parent pathway: Inorganic nutrients metabolism